Organism: Zea mays CML333
Source: MaizeGDB_E2P2_CML333 E2P2 pathway table (computationally predicted pathway/genome database)

Reactions in order:
1. UDP-α-D-glucose + D-glucopyranose 6-phosphate => α,α-trehalose 6-phosphate + UDP + H+ (EC 2.4.1.15)
   enzyme: alpha,alpha-trehalose-phosphate synthase (UDP-forming), encoded by Zm00026ab009290, Zm00026ab022330, Zm00026ab040230, Zm00026ab040240, Zm00026ab041910, Zm00026ab074780, Zm00026ab084090, Zm00026ab093410, Zm00026ab098880, Zm00026ab105370, Zm00026ab139220, Zm00026ab154170, Zm00026ab154180, Zm00026ab169350, Zm00026ab178320, Zm00026ab180230, Zm00026ab188030, Zm00026ab188040, Zm00026ab194760, Zm00026ab196890, Zm00026ab210640, Zm00026ab210650, Zm00026ab238120, Zm00026ab260280, Zm00026ab296190, Zm00026ab315610, Zm00026ab337070, Zm00026ab356770, Zm00026ab365230, Zm00026ab372610, Zm00026ab373880, Zm00026ab385660, Zm00026ab402310, Zm00026ab402320
2. α,α-trehalose 6-phosphate + H2O => α,α-trehalose + phosphate (EC 3.1.3.12)
   enzyme: trehalose-phosphatase, encoded by Zm00026ab009290, Zm00026ab018570, Zm00026ab022330, Zm00026ab041800, Zm00026ab041910, Zm00026ab093410, Zm00026ab098630, Zm00026ab098880, Zm00026ab105020, Zm00026ab105370, Zm00026ab109430, Zm00026ab139220, Zm00026ab154170, Zm00026ab154180, Zm00026ab180230, Zm00026ab188030, Zm00026ab196300, Zm00026ab252210, Zm00026ab257610, Zm00026ab260280, Zm00026ab314680, Zm00026ab315610, Zm00026ab331310, Zm00026ab331330, Zm00026ab375580, Zm00026ab385660, Zm00026ab393780

Genes (47): Zm00026ab009290, Zm00026ab022330, Zm00026ab040230, Zm00026ab040240, Zm00026ab041910, Zm00026ab074780, Zm00026ab084090, Zm00026ab093410, Zm00026ab098880, Zm00026ab105370, Zm00026ab139220, Zm00026ab154170, Zm00026ab154180, Zm00026ab169350, Zm00026ab178320, Zm00026ab180230, Zm00026ab188030, Zm00026ab188040, Zm00026ab194760, Zm00026ab196890, Zm00026ab210640, Zm00026ab210650, Zm00026ab238120, Zm00026ab260280, Zm00026ab296190, Zm00026ab315610, Zm00026ab337070, Zm00026ab356770, Zm00026ab365230, Zm00026ab372610, Zm00026ab373880, Zm00026ab385660, Zm00026ab402310, Zm00026ab402320, Zm00026ab018570, Zm00026ab041800, Zm00026ab098630, Zm00026ab105020, Zm00026ab109430, Zm00026ab196300, Zm00026ab252210, Zm00026ab257610, Zm00026ab314680, Zm00026ab331310, Zm00026ab331330, Zm00026ab375580, Zm00026ab393780

This is the pathway trehalose biosynthesis I

Identifier: TRESYN-PWY
Synonyms: trehalose biosynthesis
Pathway class: Trehalose Biosynthesis
Linked pathways: α,α-trehalose -> trehalose degradation II (cytosolic)
Evidence in the reference record: experimental

Summary (from the reference record of this pathway):
General Information: α,α-trehalose is a disaccharide widespread among microorganisms and invertebrates [PMID 4377836], where it plays a role in stress protection, particularly with regard to desiccation, freezing, and heat stress [PMID 2256682, 9302019]. Until recently, it was thought that plants did not produce trehalose. However, using GC-MS and NMR analysis, trehalose was shown to be produced in Arabidopsis [PMID 11520870]. In fact, an Arabidopsis mutant with a T-DNA insertion disrupting AtTPS1 is embryo lethal, indicating that trehalose synthesis plays an essential role in plants [PMID 11851922]. The biosynthesis pathway is the same for all species and comprises two steps: the formation of α,α-trehalose 6-phosphate from glucose and glucose 6-phosphate by a trehalose-6-phosphate synthase (TPS) and the conversion of this compound into trehalose by a trehalose-phosphatase (TPP). In Arabidopsis, a large number of genes were shown to be structurally related to both TPSs and TPPs [PMID 11701378], however, only a handful have been shown so far to possess those activities [PMID 11520870].
